# Glycerolipid metabolism - Enterococcus innesii
KEGG pathway eie00561
Organism: Enterococcus innesii (Prokaryotes > Bacteria > Bacilli > Enterococcus)
Genes are placed on KEGG's reference pathway by orthology. The organism may not use every step.
Class: Metabolism > Lipid metabolism

[Reactions]
1-Acyl-sn-glycerol 3-phosphate => Phosphatidate. Phosphatidate + CoA <=> 1-Acyl-sn-glycerol 3-phosphate + Acyl-CoA (R02241, EC 2.3.1.51). Catalysed by 1-acyl-sn-glycerol-3-phosphate acyltransferase: plsC (ENLAB_29720).
Glycerol => sn-Glycerol 3-phosphate. ATP + Glycerol <=> ADP + sn-Glycerol 3-phosphate (R00847, EC 2.7.1.30). Catalysed by glycerol kinase: glpK_1 (ENLAB_18880), glpK_2 (ENLAB_25070).
Acyl phosphate + sn-Glycerol 3-phosphate => 1-Acyl-sn-glycerol 3-phosphate. Acyl phosphate + sn-Glycerol 3-phosphate <=> 1-Acyl-sn-glycerol 3-phosphate + Orthophosphate (R12241, EC 2.3.1.275). Catalysed by acyl phosphate:glycerol-3-phosphate acyltransferase: plsY (ENLAB_29490).
1,2-Diacyl-sn-glycerol => Phosphatidate. ATP + 1,2-Diacyl-sn-glycerol <=> ADP + Phosphatidate (R02240, EC 2.7.1.107). Catalysed by diacylglycerol kinase (ATP): ENLAB_02300.
Diglucosyldiacylglycerol => Glycerophosphoglycoglycerolipid. Phosphatidylglycerol + Diglucosyldiacylglycerol <=> 1,2-Diacyl-sn-glycerol + Glycerophosphoglycoglycerolipid (R05081, EC 2.7.8.20). Catalysed by lipoteichoic acid synthase: ENLAB_27410.
Digalactosyl-diacylglycerol => 1,2-Diacyl-3-beta-D-galactosyl-sn-glycerol. Digalactosyl-diacylglycerol + H2O <=> 1,2-Diacyl-3-beta-D-galactosyl-sn-glycerol + D-Galactose (R04470, EC 3.2.1.22). Catalysed by alpha-galactosidase: ENLAB_17150; alpha-galactosidase: galA_1 (ENLAB_06210), galA_2 (ENLAB_07220).
1,2-Diacyl-sn-glycerol => 1,2-Diacyl-3-alpha-D-glucosyl-sn-glycerol. UDP-glucose + 1,2-Diacyl-sn-glycerol <=> UDP + 1,2-Diacyl-3-alpha-D-glucosyl-sn-glycerol (R10850, EC 2.4.1.337). Catalysed by 1,2-diacylglycerol 3-alpha-glucosyltransferase: ENLAB_03250.
1,2-Diacyl-3-alpha-D-glucosyl-sn-glycerol => alpha-Kojibiosyldiacylglycerol. UDP-glucose + 1,2-Diacyl-3-alpha-D-glucosyl-sn-glycerol <=> UDP + alpha-Kojibiosyldiacylglycerol (R05164, EC 2.4.1.208). Catalysed by 1,2-diacylglycerol-3-alpha-glucose alpha-1,2-glucosyltransferase: ENLAB_03260.
alpha-Kojibiosyldiacylglycerol => Glycerophosphoglycoglycerolipid. Phosphatidylglycerol + alpha-Kojibiosyldiacylglycerol <=> 1,2-Diacyl-sn-glycerol + Glycerophosphoglycoglycerolipid (R10849, EC 2.7.8.20). Catalysed by lipoteichoic acid synthase: ENLAB_27410.
Glycerol <=> Glycerone. Glycerol + NAD+ <=> Glycerone + NADH + H+ (R01034, EC 1.1.1.6). Catalysed by glycerol dehydrogenase: gldA_1 (ENLAB_02700).
Glycerone => Glycerone phosphate. Phosphoenolpyruvate + Glycerone <=> Pyruvate + Glycerone phosphate (R01012, EC 2.7.1.121). Catalysed by phosphoenolpyruvate---glycerone phosphotransferase subunit DhaK: DAK_1 (ENLAB_12170); phosphoenolpyruvate---glycerone phosphotransferase subunit DhaL: DAK_2 (ENLAB_12180); phosphoenolpyruvate---glycerone phosphotransferase subunit DhaM: ENLAB_12160.
D-Glycerate => 2-Phospho-D-glycerate. D-Glycerate + ATP <=> 2-Phospho-D-glycerate + ADP (R08572, EC 2.7.1.165). Catalysed by glycerate 2-kinase: glxK (ENLAB_04840).
Acyl-[acyl-carrier protein] => Acyl phosphate. Acyl-[acyl-carrier protein] + Orthophosphate <=> Acyl phosphate + Acyl-carrier protein (R12240, EC 2.3.1.274). Catalysed by phosphate acyltransferase: plsX (ENLAB_21350).
